# Mark2
Organism: Mus musculus (translated from human by orthology)
Modification: phosphorylation
Evidence: text mining, prediction, high-throughput screens or automatic expansion of pathway diagrams; not curated as such by hand; the effect may be indirect

Proteins and sites reported downstream:
1. Baiap2: Ser325 [REACH; PMID 21282462]; Ser326 [REACH; PMID 21282462]
2. Crtc2: Ser171 [REACH, Sparser; PMID 24529027]
3. Dcx: Ser47 [REACH, Sparser; PMID 25628530]; Ser47 [REACH, Sparser; PMID 25628530]
4. Kifap3: Ser60 [Sparser; PMID 31461655]
5. Mark2: Thr593 [REACH; PMID 29497043]
6. Mis18bp1: Ser191 [PhosphoNetworks]